Pentose phosphate pathway in Natranaerobius trueperi

Class: Carbohydrate degradation. Proteins placed by automatic annotation (unreviewed entries).

Sub-pathway: D-glyceraldehyde 3-phosphate and beta-D-fructose 6-phosphate from D-ribose 5-phosphate and D-xylulose 5-phosphate (non-oxidative stage)
Step 2 of 3: transaldolase (EC 2.2.1.2). Genes: fsa (CDO51_02100, A0A226C056)
  D-sedoheptulose 7-phosphate + D-glyceraldehyde 3-phosphate = D-erythrose 4-phosphate + beta-D-fructose 6-phosphate [RHEA:17053]
